One subsystem of AGORA2 Prevotella oris F0302, a genome-scale metabolic model of Prevotella oris F0302, version 2.01: 6 reactions and 7 genes.
Reactions are grouped by the subsystem they have in other AGORA2 strains.

- Acetate + ATP <-> Acetyl phosphate + ADP in the cytoplasm. acetate kinase (EC 2.7.2.1), encoded by HMPREF0971_RS08225.
- Acetyl-CoA + hydrogenphosphate <-> Acetyl phosphate + Coenzyme A in the cytoplasm. phosphotransacetylase (EC 2.3.1.8), encoded by HMPREF0971_RS08230.
- Water + (R)-S-lactoylglutathionate(1-) -> Reduced glutathione + proton + D-lactate in the cytoplasm. Hydroxyacylglutathione Hydrolase (EC 3.1.2.6), encoded by HMPREF0971_RS09205.
- L-malate + Nicotinamide adenine dinucleotide phosphate -> Carbon dioxide + Nicotinamide adenine dinucleotide phosphate - reduced + Pyruvate in the cytoplasm. Malic Enzyme (NADP) (EC 1.1.1.40), encoded by HMPREF0971_RS00350.
- Coenzyme A + Pyruvate -> Acetyl-CoA + Formate in the cytoplasm. pyruvate formate lyase (EC 2.3.1.54), encoded by HMPREF0971_RS01315 or HMPREF0971_RS01320.
- Acetyl-CoA + Carbon dioxide + Reduced ferredoxin <-> Coenzyme A + Oxidized ferredoxin + proton + Pyruvate in the cytoplasm. Pyruvate-flavodoxin oxidoreductase (EC 1.2.7.-) (EC 1.2.7.1), encoded by HMPREF0971_RS00325.

Subsystem: Pyruvate metabolism